Organism: Pseudohalioglobus lutimaris. Proteins placed by automatic annotation (unreviewed entries).

Sub-pathway: glutathione from L-cysteine and L-glutamate
Step 1 of 2: glutamate--cysteine ligase (EC 6.3.2.2). Genes: gshA (C0039_12130, A0A2N5X209)
  L-cysteine + L-glutamate + ATP = gamma-L-glutamyl-L-cysteine + ADP + phosphate + H(+) [RHEA:13285]
Step 2 of 2: glutathione synthase (EC 6.3.2.3). Genes: gshB (C0039_02300, A0A2N5X944)
  gamma-L-glutamyl-L-cysteine + glycine + ATP = glutathione + ADP + phosphate + H(+) [RHEA:13557]

Pathway: glutathione biosynthesis (sulfur metabolism) in Pseudohalioglobus lutimaris.
